LPS core biosynthesis in Limnohabitans curvus

Class: Bacterial outer membrane biogenesis. Proteins placed by automatic annotation (unreviewed entries).

Member: lipid IVA 3-deoxy-D-manno-octulosonic acid transferase (EC 2.4.99.12). Genes: B9Z44_10885 (A0A315EVI2)
  lipid IVA (E. coli) + CMP-3-deoxy-beta-D-manno-octulosonate = alpha-Kdo-(2->6)-lipid IVA (E. coli) + CMP + H(+) [RHEA:28066]
